Translation factors in Mucispirillum schaedleri ASF457

Genome GCF_000487995.2 (Deferribacterota); 10 of 21 orthologous groups present.

- TufA, Translation elongation factor EF-Tu, a GTPase (COG0050): N508_RS04770 (WP_023275261.1, 396 aa)
- Pth, Peptidyl-tRNA hydrolase (COG0193; EC 3.1.1.29): N508_RS04395 (WP_023275192.1, 185 aa)
- PrfA, Protein chain release factor RF1 (COG0216): N508_RS09770 (WP_023276894.1, 355 aa)
- Efp, Translation elongation factor P (EF-P)/translation initiation factor 5A (eIF-5A) (COG0231): N508_RS07770 (WP_023275856.1, 190 aa)
- Tsf, Translation elongation factor EF-Ts (COG0264): N508_RS05880 (WP_023275476.1, 293 aa)
- InfC, Translation initiation factor IF-3 (COG0290): N508_RS09530 (WP_283805221.1, 167 aa)
- InfA, Translation initiation factor IF-1 (COG0361): N508_RS09485 (WP_023276841.1, 73 aa)
- FusA, Translation elongation factor EF-G, a GTPase (COG0480): N508_RS01885 (WP_023276388.1, 686 aa), N508_RS04775 (WP_023275262.1, 692 aa)
- InfB, Translation initiation factor IF-2, a GTPase (COG0532): N508_RS02095 (WP_023276430.1, 990 aa)
- PrfB, Protein chain release factor PrfB (COG1186): N508_RS01270 (WP_023276270.1, 365 aa)
Not found in this genome: SUI1 (COG0023), SUI2 (COG1093), GCD2 (COG1184), eRF1 (COG1503), GCD7 (COG1601), TIF6 (COG1976), EFB1 (COG2092), SelB (COG3276), PrfC (COG4108), TEF1 (COG5256), GCD11 (COG5257)
